Protein biosynthesis > ribosome biogenesis > large ribosomal subunit (LSU) > LSU processome > pre-60S ribosomal subunit nuclear assembly > assembly factor (SMO4)
Secale cereale, MapMan bin assignment (PLAZA 5.0)

Identifier: 17.1.2.2.1.8
Parent bin: Protein biosynthesis > ribosome biogenesis > large ribosomal subunit (LSU) > LSU processome > pre-60S ribosomal subunit nuclear assembly

Genes assigned to this bin (2):
- GWHGASIY001062
- GWHGASIY001209
